Organism: Kingella oralis ATCC 51147. Proteins placed by automatic annotation (unreviewed entries).

Sub-pathway: malonyl-CoA from acetyl-CoA
Step 1 of 1: biotin carboxylase (EC 6.3.4.14). Genes: accC (GCWU000324_00548, C4GI57)
  N(6)-biotinyl-L-lysyl-[protein] + hydrogencarbonate + ATP = N(6)-carboxybiotinyl-L-lysyl-[protein] + ADP + phosphate + H(+) [RHEA:13501]
Step 1 of 1: acetyl-CoA carboxytransferase (EC 2.1.3.15). Genes: accA (GCWU000324_01808, C4GID9), accD (GCWU000324_02856, C4GMC3)
  N(6)-carboxybiotinyl-L-lysyl-[protein] + acetyl-CoA = N(6)-biotinyl-L-lysyl-[protein] + malonyl-CoA [RHEA:54728]

Pathway: malonyl-CoA biosynthesis (lipid metabolism) in Kingella oralis ATCC 51147.
